KBase model GCF_001705175.1, a genome-scale metabolic model of Flavobacterium anhuiense: subsystems with one or two reactions
The model file names no subsystems; reactions are grouped by the subsystem or pathway that their identifiers have in BiGG, VMH, KEGG or MetaCyc, so a group may be only a fragment of its pathway.

Biosynthesis of siderophore group nonribosomal peptides
- H2O + Isochorismate => Pyruvate + 2,3-Dihydroxy-2,3-dihydrobenzoate in the cytosol. Isochorismate pyruvate-hydrolase (EC 3.3.2.1), encoded by BB050_RS19925 and BB050_RS19970.

Benzoate degradation
- NADP + (S)-3-Hydroxybutyryl-CoA <=> NADPH + H+ + Acetoacetyl-CoA in the cytosol. (S)-3-Hydroxybutanoyl-CoA:NADP+ oxidoreductase (EC 1.1.1.157), encoded by BB050_RS21110.
- 2-Hydroxymuconate => 4-Oxalocrotonate in the cytosol. 4-oxalocrotonate tautomerase (EC 5.3.2.-, 5.3.2.6), encoded by BB050_RS20110.

Cysteine Metabolism
- H2O + ATP + GTP + Sulfate <=> Phosphate + PPi + GDP + H+ + APS in the cytosol. Sulfate adenyltransferase, encoded by BB050_RS05475 and cysD.

superpathway of (Kdo)2-lipid A biosynthesis
- D-Arabinose5-phosphate <=> D-Ribulose5-phosphate in the cytosol. D-arabinose-5-phosphate aldose-ketose-isomerase (EC 5.3.1.13), encoded by BB050_RS11005.

(aminomethyl)phosphonate degradation
- H2O + PPi => 2 Phosphate + H+ in the cytosol. diphosphate phosphohydrolase (EC 3.6.1.1), encoded by BB050_RS05600.

Methionine Metabolism
- L-Serine + Homocysteine <=> H2O + Cystathionine in the cytosol. L-Serine hydro-lyase (adding homocysteine) (EC 4.2.1.22), encoded by BB050_RS03305 and BB050_RS00475.

Taurine and hypotaurine metabolism
- ATP + Acetate <=> ADP + Acetylphosphate in the cytosol. ATP:acetate phosphotransferase (EC 2.7.2.1, 2.7.2.15), encoded by BB050_RS00040.
- Phosphate + Acetyl-CoA <=> CoA + Acetylphosphate in the cytosol. acetyl-CoA:phosphate acetyltransferase (EC 2.3.1.8), encoded by pta and BB050_RS21520 and BB050_RS21525.

Amino acids and related molecules
- H2O + D-O-Phosphoserine => Phosphate + D-Serine in the cytosol. D-O-Phosphoserine phosphohydrolase (EC 3.1.3.3), encoded by BB050_RS17765.

Transport, Vacuolar
- H2O [cytosol] => H2O [extracellular space]. H2Ot5, no gene assigned.

Purine and Pyrimidine Biosynthesis
- S-Dihydroorotate + Menaquinone 8 => Orotate + Menaquinol 8 in the cytosol. dihydroorotic acid (menaquinone-8) (EC 1.3.3.1), encoded by BB050_RS02090.

Cyanoamino acid metabolism
- L-Glutamate + L-3-Cyanoalanine <=> H2O + gamma-Glutamyl-beta-cyanoalanine in the cytosol. (5-Glutamyl)-peptide:amino-acid 5-glutamyltransferase (EC 2.3.2.2), encoded by ggt.

Transport, Outer Membrane Porin
- Nicotinamide ribonucleotide [extracellular space] <=> Nicotinamide ribonucleotide [cytosol]. NMN permease, encoded by pnuC.
- K+ [extracellular space] <=> K+ [cytosol]. Potassium uptake (EC 1.A.1.-.-), encoded by BB050_RS02515 and BB050_RS17525 and BB050_RS17745.

Carbon fixation in photosynthetic organisms
- Sedoheptulose 1,7-bisphosphate <=> Glycerone-phosphate + D-Erythrose4-phosphate in the cytosol. Sedoheptulose 1,7-bisphosphate D-glyceraldehyde-3-phosphate-lyase (EC 4.1.2.-, 4.1.2.13), encoded by fbaA or BB050_RS08115.
- D-fructose-6-phosphate + Glyceraldehyde3-phosphate <=> D-Xylulose5-phosphate + D-Erythrose4-phosphate in the cytosol. D-Fructose 6-phosphate:D-glyceraldehyde-3-phosphate glycolaldehyde transferase (EC 2.2.1.1), encoded by BB050_RS15350 or BB050_RS12115 or BB050_RS12120.

Aminobenzoate degradation
- H2O + Benzamide => NH3 + Benzoate in the cytosol. Acylamide aminohydrolase (EC 3.5.1.4), encoded by BB050_RS20960 and BB050_RS09295.
- H2O + 4-Nitrophenyl phosphate => Phosphate + PNP in the cytosol. 4-Nitrophenyl phosphate phosphohydrolase (EC 3.1.3.1, 3.1.3.2, 3.1.3.41), encoded by BB050_RS20950 and BB050_RS02805 and pafA.

Sulfur metabolism
- APS + trdrd => AMP + H+ + Sulfite + trdox in the cytosol. AMP,sulfite:thioredoxin-disulfide oxidoreductase(adenosine-5'-phosphosulfate-forming) (EC 1.8.4.10), encoded by BB050_RS05485.
- 3-phosphoadenylylsulfate + trdrd => Adenosine 3-5-bisphosphate + H+ + Sulfite + trdox in the cytosol. adenosine 3',5'-bisphosphate,sulfite:oxidized-thioredoxin oxidoreductase (3'-phosphoadenosine-5'-phosphosulfate -forming) (EC 1.8.4.8), encoded by BB050_RS05485.

Ascorbate and aldarate metabolism
- O2 + L-Inositol => H2O + H+ + Glucuronate in the cytosol. myo-Inositol:oxygen oxidoreductase (EC 1.13.99.1), encoded by BB050_RS16935.

superoxide radicals degradation
- 2 H+ + 2 O2- => O2 + H2O2 in the cytosol. Superoxide:superoxide oxidoreductase (EC 1.15.1.1), encoded by (BB050_RS07230 and BB050_RS00225) or BB050_RS14000.

superpathway of chorismate metabolism
- H2O + GTP => Formate + H+ + 7,8-Dihydroneopterin 3'-triphosphate in the cytosol. GTP 7,8-8,9-dihydrolase (EC 3.5.4.16), encoded by folE.
- 1-4-Dihydroxy-2-naphthoate + Farnesylfarnesylgeraniol => CO2 + PPi + 2-Demethylmenaquinol 8 in the cytosol. 1,4-dihydroxy-2-naphthoate octaprenyltransferase (EC 2.5.1.74), no gene assigned.

TCA cycle VII (acetate-producers)
- L-Malate + Ubiquinone-8 => Oxaloacetate + Ubiquinol-8 in the cytosol. FAD-dependent malate dehydrogenase (EC 1.1.5.4, 1.1.99.16), encoded by BB050_RS00600.

Oxidoreduction of electron transfer metabolites
- NADH [cytosol] + 4.5 H+ [cytosol] + Ubiquinone-8 [cytosol] <=> NAD [cytosol] + 3.5 H+ [extracellular space] + Ubiquinol-8 [cytosol]. NADH dehydrogenase (ubiquinone-8 & 3.5 protons) (EC 1.6.5.3), encoded by nuoL and BB050_RS06875 and BB050_RS06830 and nuoH and nuoF and BB050_RS06840 and BB050_RS06855 and BB050_RS06825 and BB050_RS06820 and BB050_RS06810 and nuoK and BB050_RS06850 and BB050_RS06815 and BB050_RS06870.

rubber biosynthesis
- Isopentenyldiphosphate + Farnesyldiphosphate => PPi + H+ + trans,trans,cis-Geranylgeranyl diphosphate in the cytosol. Farnesyl diphosphate:Isopentenyl diphosphate farnesyl cistransferase (EC 2.5.1.-), encoded by BB050_RS04495.

Alanine and Aspartate Metabolism
- H2O + FAD + H+ + D-Alanine <=> NH3 + Pyruvate + FADH2 in the cytosol. D-Amino acid dehydrogenase (EC 1.4.99.1), encoded by BB050_RS17470.

Lipids
- NADH + H+ + (2E)-Hexadecenoyl-CoA => NAD + Palmitoyl-CoA in the cytosol. acyl-CoA dehydrogenase (hexadecanoyl-CoA), encoded by BB050_RS03275.

Butanoate metabolism
- NADH + H+ + Butanal <=> NAD + n-Butanol in the cytosol. rxn02527 (EC 1.1.1.-), encoded by BB050_RS08870.
- ATP + CoA + Acetoacetate => PPi + AMP + H+ + Acetoacetyl-CoA in the cytosol. Acetoacetate:CoA ligase (AMP-forming) (EC 6.2.1.16), encoded by BB050_RS14120.

Glutathione metabolism
- H2O + GSH <=> L-Glutamate + Cys-Gly in the cytosol. glutathione gamma-glutamylaminopeptidase (EC 2.3.2.2, 3.4.19.13), encoded by ggt.
- H2O + Cys-Gly <=> Glycine + L-Cysteine in the cytosol. L-cysteinylglycine dipeptidase (EC 3.4.11.1, 3.4.11.2, 3.4.11.23), encoded by (map and map) or BB050_RS20270 or BB050_RS06280 or BB050_RS01130 or BB050_RS17075 or BB050_RS17075.

heterolactic fermentation
- NAD + 6-Phospho-D-gluconate <=> NADH + CO2 + D-Ribulose5-phosphate in the cytosol. rxn11040 (EC 1.1.1.343, 1.1.1.44), encoded by gndA.

ATP biosynthesis
- ADP [cytosol] + Phosphate [cytosol] + 4 H+ [extracellular space] <=> H2O [cytosol] + ATP [cytosol] + 3 H+ [cytosol]. F(1)-ATPase (EC 3.6.3.14, 7.1.2.2), encoded by atpG and BB050_RS07650 and atpA and atpH and atpD and BB050_RS08665.

adenosylcobalamin biosynthesis II (aerobic)
- S-Adenosyl-L-methionine + UroporphyrinogenIII <=> S-Adenosyl-homocysteine + H+ + Precorrin 1 in the cytosol. S-adenosyl-L-methionine:uroporphyrinogen-III C-methyltransferase (EC 2.1.1.107), encoded by cobA and cobA.
- S-Adenosyl-L-methionine + Precorrin 1 <=> S-Adenosyl-homocysteine + Precorrin 2 in the cytosol. S-adenosyl-L-methionine:precorrin-1 C-methyltransferase (EC 2.1.1.107), encoded by cobA and cobA.

D-Alanine metabolism
- L-Alanine <=> D-Alanine in the cytosol. alanine racemase (EC 5.1.1.1), encoded by BB050_RS06430.
- ATP + 2 D-Alanine => ADP + Phosphate + H+ + Ala-Ala in the cytosol. D-AlanineD-Alanine ligase (ADP-forming) (EC 6.3.2.4), no gene assigned.

Tyrosine metabolism
- H+ + L-Tyrosine => CO2 + Tyramine in the cytosol. L-tyrosine carboxy-lyase (tyramine-forming) (EC 4.1.1.25, 4.1.1.28), encoded by BB050_RS05410.

superpathway of methylglyoxal degradation
- D-Lactate + Ubiquinone-8 => Pyruvate + Ubiquinol-8 in the cytosol. D-lactate dehydrogenase (EC 1.1.-.-, 1.1.2.4, 1.1.5.-), encoded by BB050_RS03360.

aerobic respiration I (cytochrome c)
- NADH + H+ + Ubiquinone-8 => NAD + Ubiquinol-8 in the cytosol. dihydronicotinamide adenine dinucleotide-coenzyme Q reductase (EC 1.6.5.2, 1.6.5.3, 1.6.5.9), encoded by BB050_RS18605.
- Succinate + Ubiquinone-8 <=> Fumarate + Ubiquinol-8 in the cytosol. fumarate reductase complex (i.e. FRD, involved in anaerobic respiration, repressed in aerobic respiration) (EC 1.3.5.1, 1.3.99.1), encoded by (BB050_RS09280 and BB050_RS20590) or (BB050_RS09280 and BB050_RS20590 and BB050_RS09285 and BB050_RS20595).

pyruvate fermentation to hexanol (engineered)
- NADH + H+ + (2E)-Hexenoyl-CoA => NAD + Hexanoyl-CoA in the cytosol. trans-2-hexenoyl-CoA  reductase (NAD+) (EC 1.3.1.44), encoded by BB050_RS03275.

long-chain fatty acid activation
- ATP + CoA + ocdca => PPi + AMP + H+ + strcoa in the cytosol. acyl-coenzyme A ligase (EC 6.2.1.3), encoded by BB050_RS14120.
- ATP + CoA + Myristic acid => PPi + AMP + H+ + Myristoyl-CoA in the cytosol. acyl-coenzyme A ligase (EC 6.2.1.3), encoded by BB050_RS14120.

Valine, leucine, and isoleucine metabolism
- NAD + 3-Hydroxyisobutyrate <=> NADH + H+ + 3-Oxo-2-methylpropanoate in the cytosol. 3-Hydroxy-2-methylpropanoate:NAD+ oxidoreductase (EC 1.1.1.31), encoded by BB050_RS14045.
- NAD + 2-Isopropylmalate => NADH + CO2 + 4MOP in the cytosol. 3-isopropylmalate dehydrogenase, no gene assigned.

Carbon fixation pathways in prokaryotes
- Fumarate + FADH2 => FAD + Succinate + H+ in the cytosol. Succinate:(acceptor) oxidoreductase (EC 1.3.99.1), encoded by BB050_RS09280 and BB050_RS20590 and BB050_RS09285 and BB050_RS20595.

Glycerolipid metabolism
- NAD + Glycerol <=> NADH + H+ + D-Glyceraldehyde in the cytosol. Glycerol:NAD+ oxidoreductase (EC 1.1.1.-, 1.1.1.1, 1.1.1.21), encoded by BB050_RS20800 and BB050_RS17515.
- H2O + NAD + D-Glyceraldehyde => NADH + 2 H+ + Glycerate in the cytosol. D-Glyceraldehyde:NAD+ oxidoreductase (EC 1.2.1.3), encoded by BB050_RS14185 and BB050_RS04835 and BB050_RS19060.

superpathway of cytosolic glycolysis (plants), pyruvate dehydrogenase and TCA cycle
- NAD + CoA + 2-Oxoglutarate <=> NADH + CO2 + Succinyl-CoA in the cytosol. 2-Oxoglutarate dehydrogenase complex (EC 1.2.1.M9, 1.2.4.2, 1.8.1.4), encoded by BB050_RS06750 or (lpdA and lpdA) or odhB.

Styrene degradation
- H2O + Acrylamide => NH3 + Acrylate in the cytosol. AMID5 (EC 3.5.1.4), encoded by BB050_RS20960 and BB050_RS09295.

Nucleotide Metabolism
- AMP + Triphosphate <=> ADP + PPi in the cytosol. adenylate kinase (Inorganic triphosphate), encoded by BB050_RS10145 and BB050_RS10320.

superpathway of histidine, purine, and pyrimidine biosynthesis
- S-Dihydroorotate + Ubiquinone-8 => Orotate + Ubiquinol-8 in the cytosol. (S)-dihydroorotate:quinone oxidoreductase (EC 1.3.3.1, 1.3.5.2), encoded by BB050_RS02090.

Biotin metabolism
- L-Alanine + H+ + Pimeloyl-CoA => CoA + CO2 + 8-Amino-7-oxononanoate in the cytosol. 6-Carboxyhexanoyl-CoA:L-alanine C-carboxyhexanoyltransferase (decarboxylating) (EC 2.3.1.47), encoded by BB050_RS08675.

sedoheptulose bisphosphate bypass
- ATP + Sedoheptulose7-phosphate <=> ADP + H+ + Sedoheptulose 1,7-bisphosphate in the cytosol. ATP:Sedoheptulose 7-phosphate 1-phosphotransferase (EC 2.7.1.11), encoded by pfkA.

Alternate Carbon
- S-Adenosyl-L-methionine + trans-Aconitate <=> S-Adenosyl-homocysteine + (E)-3-(Methoxycarbonyl)pent-2-enedioate in the cytosol. S-adenosyl-L-methionine:(E)-prop-1-ene-1,2,3-tricarboxylate 2'-O-methyltransferase (EC 2.1.1.144), encoded by BB050_RS03130.

superpathway of purine nucleotides de novo biosynthesis II
- ATP + Formate + GAR => ADP + Phosphate + H+ + N-Formyl-GAR in the cytosol. glycinamide ribonucleotide transformylase (EC 2.1.2.-), encoded by purT.

pentose phosphate pathway (oxidative branch) I
- NADP + D-glucose-6-phosphate <=> NADPH + H+ + 6-phospho-D-glucono-1-5-lactone in the cytosol. D-glucose-6-phosphate:NADP+ 1-oxidoreductase (EC 1.1.1.363, 1.1.1.49), encoded by zwf.

Fatty acid activation
- ATP + CoA + octadecenoate => PPi + AMP + Octadecenoyl-CoA in the cytosol. fatty-acid--CoA ligase (octadecenoate), encoded by BB050_RS14120.

L-lysine biosynthesis I
- Pyruvate + L-Aspartate4-semialdehyde => 2 H2O + H+ + Dihydrodipicolinate in the cytosol. L-Aspartate-4-semialdehyde hydro-lyase (adding pyruvate and cyclizing) (EC 4.2.1.52), no gene assigned.

Lipid A-core biosynthesis (E. coli K-12)
- 3 H+ + kdo2-lipid a + ADP-L-glycero-D-manno-heptose => ADP + heptosyl-kdo2-lipidA in the cytosol. heptosyltransferase I (LPS core synthesis) (EC 2.4.-.-), no gene assigned.
- ADP-L-glycero-D-manno-heptose + heptosyl-kdo2-lipidA => ADP + heptosyl-heptosyl-kdo2-lipidA in the cytosol. heptosyltransferase II (LPS core synthesis) (EC 2.-.-.-), no gene assigned.

Toluene degradation
- H2O + NADP + p-Hydroxybenzaldehyde => NADPH + 2 H+ + 4-Hydroxybenzoate in the cytosol. 4-Hydroxybenzaldehyde:NADP+ oxidoreductase (EC 1.2.1.7), no gene assigned.

Teichoic acid biosynthesis
- Isopentenyldiphosphate + all-trans-Hexaprenyl diphosphate => PPi + H+ + all-trans-Heptaprenyl diphosphate in the cytosol. trans-hexaprenyltranstransferase (EC 2.5.1.-, 2.5.1.30), no gene assigned.

Fatty acid synthesis
- 16 NADPH + 15 H+ + Acetoacetyl-ACP + 7 Malonyl-acyl-carrierprotein- => 8 H2O + 16 NADP + 7 CO2 + 7 ACP + Octadecanoyl-ACP in the cytosol. Fatty acid biosynthesis (n-C18:0), no gene assigned.

Threonine and Lysine Metabolism
- NADPH + NH3 + 2 H+ + tetrahydrodipicolinate => NADP + meso-2,6-Diaminopimelate in the cytosol. diaminopimelate dehydrogenase, no gene assigned.

Transport, extracellular
- Ca2+ [extracellular space] + H+ [cytosol] => Ca2+ [cytosol] + H+ [extracellular space]. calcium transport in/out via proton antiporter (EC 2.A.19.-.-), no gene assigned.